Folate Metabolism in Burkholderia ubonensis MSMB22
Subsystem of EMBL GEMs Burkholderia ubonensis MSMB22, a genome-scale metabolic model of Burkholderia ubonensis MSMB22. It holds 13 reactions and 12 genes.
The model file names no subsystems; reactions are grouped by the subsystem or pathway that their identifiers have in BiGG, VMH, KEGG or MetaCyc, so a group may be only a fragment of its pathway.

1. Glycolaldehyde dehydrogenase, EC 1.2.1.21
   Glycolaldehyde + H2O + NAD+ -> Glycolate + 2 H+ + NADH  (cytosol)
   Genes: WP_045565157.1 or WP_045566730.1

2. 2-amino-4-hydroxy-6-hydroxymethyldihydropteridine diphosphokinase
   ATP + 2 Amino 4 hydroxy 6 hydroxymethyl 7 8 dihydropteridine -> AMP + H+ + 2 Amino 4 hydroxy 6 hydroxymethyl 7 8 dihydropteridine diphosphate  (cytosol)
   Genes: WP_010091451.1

3. Dihydropteroate synthase, EC 2.5.1.15
   4-Aminobenzoate + 2 Amino 4 hydroxy 6 hydroxymethyl 7 8 dihydropteridine diphosphate -> Dihydropteroate + Diphosphate  (cytosol)
   Genes: WP_045567817.1

4. Methylenetetrahydrofolate dehydrogenase (NADP), EC 1.5.1.5
   5,10-Methylenetetrahydrofolate + NADP+ <-> 5,10-Methenyltetrahydrofolate + NADPH  (cytosol)
   Genes: WP_010091935.1

5. Methenyltetrahydrofolate cyclohydrolase, EC 3.5.4.9
   H2O + 5,10-Methenyltetrahydrofolate <-> 10-Formyltetrahydrofolate + H+  (cytosol)
   Genes: WP_010091935.1

6. Formyltetrahydrofolate deformylase, EC 3.5.1.10
   10-Formyltetrahydrofolate + H2O -> Formate + H+ + 5,6,7,8-Tetrahydrofolate  (cytosol)
   Genes: WP_042588472.1 or WP_045567163.1

7. Tetrahydrofolate aminomethyltransferase, EC 2.1.2.10
   H2O + 5,10-Methenyltetrahydrofolate -> 5-Formyltetrahydrofolate + H+  (cytosol)
   Genes: WP_045566601.1

8. Aminomethyltransferase, EC 2.1.2.10
   5-Formyltetrahydrofolate + H+ -> H2O + 5,10-Methenyltetrahydrofolate  (cytosol)
   Genes: WP_045567028.1

9. 5 formethyltetrahydrofolate cyclo ligase, EC 6.3.3.2
   5-Formyltetrahydrofolate + ATP -> ADP + 5,10-Methenyltetrahydrofolate + Phosphate  (cytosol)
   Genes: WP_045567028.1

10. Methylenetetrahydrofolate dehydrogenase  NAD, EC 1.5.1.15
   5,10-Methylenetetrahydrofolate + NAD+ -> 5,10-Methenyltetrahydrofolate + NADH  (cytosol)
   Genes: WP_045565540.1

11. 5 10 methylenetetrahydrofolatereductase  NADPH, EC 1.5.1.20
   2 H+ + 5,10-Methylenetetrahydrofolate + NADPH -> 5-Methyltetrahydrofolate + NADP+  (cytosol)
   Genes: WP_010092999.1

12. Dihydrofolate reductase
   7,8-Dihydrofolate + NADP+ <-> NADPH + Folate  (cytosol)
   Genes: WP_045566453.1

13. Folate reductase, EC 1.5.1.3
   NADPH + Folate -> 7,8-Dihydrofolate + NADP+  (cytosol)
   Genes: WP_045566453.1